Citrulline biosynthesis

Organism: Corchorus capsularis
Source: Plant Reactome R-CCP-1119495; GO: L-citrulline biosynthetic process (GO:0019240)

Inferred computationally, by protein orthology, from the curated rice pathway; names of forms and residue numbers follow that pathway's proteins.

Parent pathway: Amino acid biosynthesis

Steps, following the curated links (steps without a link are placed after those that make their inputs):

Step 1: Glutaminase
L-Gln + H2O → L-Glu + NH3
Location: cytosol
Catalysed by: glutaminase, glutaminase activity (EC 3.5.1.2)
Where:
  L-Gln = L-glutamine zwitterion
  L-Glu = L-glutamate(1-)
  glutaminase = any of CCACVL1_26962, CCACVL1_26775
Next: step 2

Step 2: glutamate 5-kinase
L-Glu + ATP → L-glutamate-5-phosphate + ADP
Location: cytosol
Catalysed by: CCACVL1_21165, glutamate 5-kinase activity (EC 2.7.2.11)
Where:
  L-glutamate-5-phosphate = L-gamma-glutamyl phosphate
Next: step 3

Step 3: glutamate-5-semialdehyde dehydrogenase
L-glutamate-5-phosphate + NADPH + H+ → L-Glu5S + Pi + NADP+
Location: cytosol
Catalysed by: CCACVL1_21165, glutamate-5-semialdehyde dehydrogenase (NADP+) activity (EC 1.2.1.41)
Where:
  L-Glu5S = L-glutamic 5-semialdehyde zwitterion
Next: step 5
Leads on, in another pathway, to: ornithine aminotransferase (in Proline biosynthesis V (from arginine))

Step 4: arginase
L-Arg + H2O → L-Orn + Urea
Location: cytosol
Catalysed by: CCACVL1_03373, arginase activity (EC 3.5.3.1)
Where:
  L-Arg = L-argininium(1+)
  L-Orn = L-ornithinium(1+)
Next: step 5, step 6
Leads on, in another pathway, to: ornithine carbamoyltransferase (in Proline biosynthesis V (from arginine)); ornithine aminotransferase (in Proline biosynthesis V (from arginine)); Conversion of L-Ornithine to L-citrulline (in Arginine biosynthesis)

Step 5: ornithine aminotransferase (L-glutamate-5-semialdehyde to L-ornithine)
L-Glu + L-Glu5S → L-Orn + 2OG
Location: cytosol
Where:
  2OG = 2-oxoglutarate(2-)
Follows, from another pathway: ornithine carbamoyltransferase (in Proline biosynthesis V (from arginine))

Step 6: ornithine carbamoyltransferase (L-ornithine to L-citrulline)
L-Orn + CAP → L-Cit + Pi
Location: cytosol
Where:
  CAP = carbamoyl phosphate(2-)
  L-Cit = L-citrulline zwitterion
Follows, from another pathway: Synthesis of L-Ornithine catalyzed by acetyltransferase (in Arginine biosynthesis); Synthesis of L-Ornithine catalyzed by deacetylase (in Arginine biosynthesis); ornithine aminotransferase (in Proline biosynthesis V (from arginine))

Step 7: Proline dehydrogenase
FAD + L-Pro → FADH2 + 1PYR-5COOH
Location: mitochondrial matrix
Catalysed by: CCACVL1_08331, proline dehydrogenase activity (EC 1.5.5.2)
Where:
  L-Pro = L-proline zwitterion
  1PYR-5COOH = (S)-1-pyrroline-5-carboxylate
Leads on, in another pathway, to: 1-pyrroline-5-carboxylate dehydrogenase (in Proline degradation)

Participating genes (5): CCACVL1_03373, CCACVL1_08331, CCACVL1_21165, CCACVL1_26775, CCACVL1_26962